EMBL GEMs Planococcus rifietoensis M8: Cysteine Metabolism
Organism: Planococcus rifietoensis M8
12 reactions and 17 genes.
The model file names no subsystems; reactions are grouped by the subsystem or pathway that their identifiers have in BiGG, VMH, KEGG or MetaCyc, so a group may be only a fragment of its pathway.

- Cys-Gly + H2O -> L-Cysteine + Glycine in the cytosol. Alanyl aminopeptidase (cys-gly) (EC 3.4.13.18), encoded by WP_058380851.1 or WP_058380970.1 or WP_058381189.1 or WP_058382489.1.
- O-Acetyl-L-serine + Reduced thioredoxin + Thiosulfate <-> Acetate + L-Cysteine + H+ + Sulfite + Oxidized thioredoxin in the cytosol. Cysteine synthase  Thiosulfate (EC 2.5.1.47, 2.5.1.49, 4.2.99.8), encoded by WP_058382208.1.
- L-Cysteine + H2O -> Hydrogen sulfide + Ammonium + Pyruvate in the cytosol. Cysteine Desulfhydrase (EC 4.4.1.8), encoded by WP_058381112.1 or WP_058383367.1.
- O-Acetyl-L-serine + Hydrogen sulfide -> Acetate + L-Cysteine + H+ in the cytosol. Cysteine synthase (EC 2.5.1.65), encoded by WP_058381452.1 or WP_058382843.1 or WP_058382887.1.
- L-Cysteine -> L-Alanine + Sulfur in the cytosol. Cysteine desulfurase, encoded by WP_058380970.1.
- O-Acetyl-L-serine + Hydrogen sulfide -> Acetate + L-Cysteine in the cytosol. Cysteine synthase (EC 2.5.1.47, 2.5.1.65), encoded by WP_058382208.1.
- ATP + GTP + H2O + Sulfate -> Adenosine 5'-phosphosulfate + GDP + Phosphate + Diphosphate in the cytosol. Sulfate adenyltransferase (EC 2.7.7.4), encoded by WP_058382174.1.
- Adenosine 5'-phosphosulfate + ATP -> ADP + H+ + 3'-Phosphoadenylyl sulfate in the cytosol. Adenylyl-sulfate kinase (EC 2.7.1.25), encoded by WP_058383109.1.
- 3'-Phosphoadenylyl sulfate + Reduced thioredoxin -> 2 H+ + Adenosine 3',5'-bisphosphate + Sulfite + Oxidized thioredoxin in the cytosol. Phosphoadenylyl-sulfate reductase (thioredoxin) (EC 1.8.4.8), encoded by WP_058381042.1.
- H2O + Adenosine 3',5'-bisphosphate -> AMP + Phosphate in the cytosol. 3',5'-bisphosphate nucleotidase (EC 3.1.3.7), no gene assigned.
- Acetyl-CoA + L-Serine <-> O-Acetyl-L-serine + CoA in the cytosol. Serine O-acetyltransferase (EC 2.3.1.30), encoded by WP_058382193.1 or WP_058383381.1.
- O-Acetyl-L-serine + Thiosulfate -> Acetate + S-Sulfo-L-cysteine in the cytosol. O-acetyl-L-serine sulfhydrylase (EC 2.5.1.47), encoded by WP_058382208.1 or WP_058383280.1 or WP_058383726.1.